EMBL GEMs Weissella jogaejeotgali FOL01: Citric Acid Cycle
Organism: Weissella jogaejeotgali FOL01
3 reactions and 3 genes.
The model file names no subsystems; reactions are grouped by the subsystem or pathway that their identifiers have in BiGG, VMH, KEGG or MetaCyc, so a group may be only a fragment of its pathway.

1. Malate dehydrogenase, EC 1.1.1.37
   L-Malate + NAD+ ⇌ H+ + NADH + Oxaloacetate  (cytosol)
   Genes: WP_075270608.1

2. 2 oxoglutarate decarboxylase, EC 4.1.1.71
   2-Oxoglutarate + H+ → CO2 + Succinic semialdehyde  (cytosol)
   Genes: WP_075270135.1

3. Succinate dehydrogenase, EC 1.3.5.1
   FADH2 + Fumarate → FAD + Succinate  (cytosol)
   Genes: WP_075268791.1

Genes: WP_075270608.1, WP_075270135.1, WP_075268791.1